Isopentenyl diphosphate biosynthesis via DXP pathway in Tissierella praeacuta DSM 18095

Class: Isoprenoid biosynthesis. Proteins placed by automatic annotation (unreviewed entries).

Sub-pathway: isopentenyl diphosphate from 1-deoxy-D-xylulose 5-phosphate
Step 2 of 6: 2-C-methyl-D-erythritol 4-phosphate cytidylyltransferase (EC 2.7.7.60). Genes: ispD (SAMN02745784_02458, A0A1M4Y0R3)
  2-C-methyl-D-erythritol 4-phosphate + CTP + H(+) = 4-CDP-2-C-methyl-D-erythritol + diphosphate [RHEA:13429]
Step 3 of 6: 4-(cytidine 5'-diphospho)-2-C-methyl-D-erythritol kinase (EC 2.7.1.148). Genes: ispE (SAMN02745784_02365, A0A1M4XSU3)
  4-CDP-2-C-methyl-D-erythritol + ATP = 4-CDP-2-C-methyl-D-erythritol 2-phosphate + ADP + H(+) [RHEA:18437]
Step 4 of 6: 2-C-methyl-D-erythritol 2,4-cyclodiphosphate synthase (EC 4.6.1.12). Genes: ispF (SAMN02745784_02459, A0A1M4Y097)
  4-CDP-2-C-methyl-D-erythritol 2-phosphate = 2-C-methyl-D-erythritol 2,4-cyclic diphosphate + CMP [RHEA:23864]
Step 5 of 6: (E)-4-hydroxy-3-methylbut-2-enyl-diphosphate synthase (flavodoxin) (EC 1.17.7.3). Genes: ispG (SAMN02745784_00348, A0A1M4SJ20)
  (2E)-4-hydroxy-3-methylbut-2-enyl diphosphate + oxidized [flavodoxin] + H2O + 2 H(+) = 2-C-methyl-D-erythritol 2,4-cyclic diphosphate + reduced [flavodoxin] [RHEA:43604]
Step 6 of 6: 4-hydroxy-3-methylbut-2-enyl diphosphate reductase (EC 1.17.7.4). Genes: ispH (SAMN02745784_00301, A0A1M4SFY5)
  dimethylallyl diphosphate + 2 oxidized [2Fe-2S]-[ferredoxin] + H2O = (2E)-4-hydroxy-3-methylbut-2-enyl diphosphate + 2 reduced [2Fe-2S]-[ferredoxin] + 2 H(+) [RHEA:24825]
  isopentenyl diphosphate + 2 oxidized [2Fe-2S]-[ferredoxin] + H2O = (2E)-4-hydroxy-3-methylbut-2-enyl diphosphate + 2 reduced [2Fe-2S]-[ferredoxin] + 2 H(+) [RHEA:24488]
